Bacterial chemotaxis - Paraoerskovia sediminicola
KEGG pathway psek02030
Organism: Paraoerskovia sediminicola (Prokaryotes > Bacteria > Actinomycetota > Paraoerskovia)
The steps and any description are KEGG's general ones. This genome's genes are matched to them by orthology.
Class: Cellular Processes > Cell motility

Chemotaxis is the process by which cells sense chemical gradients in their environment and then move towards more favorable conditions. In chemotaxis, events at the receptors control autophosphorylation of the CheA histidine kinase, and the phosphohistidine is the substrate for the response regulator CheY, which catalyzes the transfer of the phosphoryl group to a conserved aspartate. The resulting CheY-P can interact with the switch mechanism in the motor. This interaction causes a change in behavior, such as in direction or speed of rotation of flagella.

## Interactions and regulation (reference wiring, genes placed by orthology)
* Key: -> activation, -| inhibition, => induced expression, =| repressed expression, --- binding, -+- dissociation, ..> indirect effect, -/- lost interaction, ... state change.
* Maltose -> GCM125_25370 [malE]
* D-Ribose -> GCM125_13050 [rbsB]/GCM125_23160 [rbsB]

## Genes
* GCM125_25370: sugar ABC transporter substrate-binding protein [K10108]
* GCM125_13050: D-ribose ABC transporter substrate-binding protein [K10439]
* GCM125_23160: sugar ABC transporter substrate-binding protein [K10439]
